Metabolic network rhea_COXBU of Coxiella burnetii (strain RSA 493 / Nine Mile phase I): one group of reactions.

- pyridoxal 5'-phosphate synthase: pyridoxal 5'-phosphate + H2O2 <=> pyridoxine 5'-phosphate + O2 [generic compartment 1]. Genes: pdxH
- pyridoxal 5'-phosphate synthase: pyridoxal 5'-phosphate + NH4(+) + H2O2 <=> pyridoxamine 5'-phosphate + O2 + H2O [generic compartment 1]. Genes: pdxH
- glycine dehydrogenase (aminomethyl-transferring): N(6)-[(R)-lipoyl]-L-lysyl-[glycine-cleavage complex H protein] + glycine <=> N(6)-[(R)-S(8)-aminomethyldihydrolipoyl]-L-lysyl-[glycine-cleavage complex H protein] + CO2 [generic compartment 1]. Genes: CBU_1714 or CBU_1713

Group: Oxidoreductases: acting on the CH-NH2 group of donors (EC 1.4)
